A KEGG organism pathway
Organism: Solibaculum mannosilyticum (Prokaryotes > Bacteria > Clostridia > Solibaculum)
The steps and any description are KEGG's general ones. This genome's genes are matched to them by orthology.
Only part of this genome's gene assignments is listed here.

## Reactions
- L-Tyrosine <=> 3-(4-Hydroxyphenyl)pyruvate. L-Tyrosine + 2-Oxoglutarate <=> 3-(4-Hydroxyphenyl)pyruvate + L-Glutamate (R00734, EC 2.6.1.9). Catalysed by histidinol-phosphate aminotransferase: hisC (C12CBH8_06810).

The pathway described above: Tyrosine metabolism - Solibaculum mannosilyticum
KEGG pathway sman00350
Class: Metabolism > Amino acid metabolism
